Pathway: Thermogenesis - Rhinolophus hipposideros (lesser horseshoe bat)
KEGG pathway rhii04714
Organism: Rhinolophus hipposideros (lesser horseshoe bat) (Eukaryotes > Animals > Mammals > Chiroptera)
Genes are placed on KEGG's reference pathway by orthology. The organism may not use every step.
Only part of this genome's gene assignments is listed here.
Class: Organismal Systems > Environmental adaptation

Thermogenesis is essential for warm-blooded animals, ensuring normal cellular and physiological function under conditions of environmental challenge. Thermogenesis in brown and beige adipose tissue is mainly controlled by norepinephrine, which is released from sympathetic nervous system in response to cold or dietary stimuli. The mitochondrial uncoupling protein 1 (UCP1) is responsible for the process whereby chemical energy is converted into heat in these adipocytes. Activation of these adipocytes leads to an increase in calorie consumption and is expected to improve overweight conditions, providing a potential strategy for treating obesity and its related metabolic disorders.

## Interactions and regulation (reference wiring, genes placed by orthology)
* Triiodothyronine indirectly inhibits PRKAB2 group (PRKAB2, PRKAB1, PRKAG2, PRKAG3, PRKAG1).
* PRKAB2 group indirectly inhibits L-Noradrenaline.
* Anandamide activates CNR1.
* CNR1 inhibits ADCY1 group (ADCY1, ADCY2, ADCY3, ADCY4, ADCY5).
* ADCY1 group activates 3',5'-Cyclic AMP.
* 3',5'-Cyclic AMP activates PRKACB/PRKACA.
* PRKACB/PRKACA activates LIPE, CREB1 group (CREB1, CREB3L4, CREB3L2, CREB3L1, CREB3, CREB3L3, CREB5) and MAP3K5 by phosphorylation.
* MAP3K5 activates MAP2K3 by phosphorylation.
* MAP2K3 activates MAPK13/MAPK14/MAPK12 by phosphorylation.
* MAPK13/MAPK14/MAPK12 activates PPARGC1A by phosphorylation.
* PPARGC1A induces expression of UCP1.
* CREB1 group induces expression of UCP1.
* 2-Arachidonoylglycerol activates CNR1.
* LOC308490892/LOC308490893 activates ADCY1 group.
* SMARCC2 group (SMARCC2, SMARCC1, ARID1B, ARID1A) binds PPARG.
* Nicotine indirectly inhibits PRKAB2 group.
* Estradiol-17beta indirectly inhibits PRKAB2 group.
* GCG indirectly inhibits PRKAB2 group.
* LOC308500296/LOC308500884 indirectly inhibits PRKAB2 group.
* Fatty acid activates UCP1.
* 3',5'-Cyclic GMP activates PRKG2.
* PRKG2 activates LIPE and MAPK13/MAPK14/MAPK12 by phosphorylation.
* GRB2 activates SOS2/SOS1.
* SOS2/SOS1 activates NRAS.
* NRAS indirectly activates RPS6KA2 group (RPS6KA2, RPS6KA6, RPS6KA3, RPS6KA1).
* RPS6KA2 group inhibits TSC1/TSC2 by phosphorylation.
* TSC1/TSC2 inhibits RHEB.
* RHEB activates MTOR and MLST8.
* MTOR binds MLST8.
* MTOR activates RPS6KB1/RPS6KB2 by phosphorylation.
* RPS6KB1/RPS6KB2 activates RPS6 group (RPS6, LOC308487548, LOC308492075, LOC308492433, LOC308494950, LOC308496749, LOC308505389, LOC308510245) by phosphorylation.
* RPS6 group induces expression of UCP1.
* AKT1S1 inhibits MTOR.

## Genes
* SDHC (308487530): succinate dehydrogenase (ubiquinone) cytochrome b560 subunit [K00236]
* UQCRC2 (308493821): ubiquinol-cytochrome c reductase core subunit 2 [K00415]
* UQCRH (308501427): ubiquinol-cytochrome c reductase subunit 6 [K00416]
* UQCRQ (308491396): ubiquinol-cytochrome c reductase subunit 8 [K00418]
* UQCR10 (308492454): ubiquinol-cytochrome c reductase subunit 9 [K00419]
* ACSL6 (308491996): long-chain-fatty-acid---CoA ligase [K01897; EC 6.2.1.3]
* ACSL4 (308495452): long-chain-fatty-acid---CoA ligase [K01897; EC 6.2.1.3]
* ACSL1 (308497000): long-chain-fatty-acid---CoA ligase [K01897; EC 6.2.1.3]
* ACSL3 (308498578): long-chain-fatty-acid---CoA ligase [K01897; EC 6.2.1.3]
* ACSL5 (308507976): long-chain-fatty-acid---CoA ligase [K01897; EC 6.2.1.3]
* ATP5PB (308487113): F-type H+-transporting ATPase subunit b [K02127]
* LOC308493312 (308493312): F-type H+-transporting ATPase subunit e [K02129]
* LOC308490350 (308490350): F-type H+-transporting ATPase subunit f [K02130]
* ATP5MF (308500011): F-type H+-transporting ATPase subunit f [K02130]
* ATP5F1A (308510039): F-type H+-transporting ATPase subunit alpha [K02132]
* ATP5F1B (308502276): F-type H+-transporting ATPase subunit beta [K02133; EC 7.1.2.2]
* ATP5F1E (308491257): F-type H+-transporting ATPase subunit epsilon [K02135]
* LOC308494196 (308494196): F-type H+-transporting ATPase subunit gamma [K02136]
* ATP5F1C (308499775): F-type H+-transporting ATPase subunit gamma [K02136]
* LOC308506046 (308506046): F-type H+-transporting ATPase subunit gamma [K02136]
* LOC308487347 (308487347): F-type H+-transporting ATPase subunit d [K02138]
* ATP5PD (308488038): F-type H+-transporting ATPase subunit d [K02138]
* LOC308494871 (308494871): F-type H+-transporting ATPase subunit d [K02138]
* LOC308488738 (308488738): F-type H+-transporting ATPase subunit g [K02140]
* LOC308492423 (308492423): F-type H+-transporting ATPase subunit g [K02140]
* LOC308500336 (308500336): F-type H+-transporting ATPase subunit g [K02140]
* LOC308502404 (308502404): F-type H+-transporting ATPase subunit g [K02140]
* ATP5MG (308503675): F-type H+-transporting ATPase subunit g [K02140]
* LOC308504843 (308504843): F-type H+-transporting ATPase subunit g [K02140]
* LOC308506821 (308506821): F-type H+-transporting ATPase subunit g [K02140]
* COX17 (308509009): cytochrome c oxidase assembly protein subunit 17 [K02260]
* COX4I1 (308489774): cytochrome c oxidase subunit 4 [K02263]
* COX4I2 (308490921): cytochrome c oxidase subunit 4 [K02263]
* COX5A (308498461): cytochrome c oxidase subunit 5a [K02264]
* COX6A1 (308492442): cytochrome c oxidase subunit 6a [K02266]
* COX6A2 (308493805): cytochrome c oxidase subunit 6a [K02266]
* COX6B2 (308489618): cytochrome c oxidase subunit 6b [K02267]
* COX6B1 (308489782): cytochrome c oxidase subunit 6b [K02267]
* LOC308495300 (308495300): cytochrome c oxidase subunit 6b [K02267]
* LOC308498971 (308498971): cytochrome c oxidase subunit 6b [K02267]
* LOC308492909 (308492909): cytochrome c oxidase subunit 6c [K02268]
* LOC308496936 (308496936): cytochrome c oxidase subunit 6c [K02268]
* LOC308501385 (308501385): cytochrome c oxidase subunit 6c [K02268]
* COX6C (308506839): cytochrome c oxidase subunit 6c [K02268]
* LOC308507427 (308507427): cytochrome c oxidase subunit 6c [K02268]
* LOC308507486 (308507486): cytochrome c oxidase subunit 6c [K02268]
* LOC308509489 (308509489): cytochrome c oxidase subunit 6c [K02268]
* COX7A2 (308490507): cytochrome c oxidase subunit 7a [K02270]
* COX7A1 (308490617): cytochrome c oxidase subunit 7a [K02270]
* LOC308501816 (308501816): cytochrome c oxidase subunit 7a [K02270]
* LOC308503697 (308503697): cytochrome c oxidase subunit 7a [K02270]
* COX7A2L (308505964): cytochrome c oxidase subunit 7a [K02270]
* LOC308494910 (308494910): cytochrome c oxidase subunit 7b [K02271]
* COX7B (308495361): cytochrome c oxidase subunit 7b [K02271]
* COX7B2 (308499570): cytochrome c oxidase subunit 7b [K02271]
* LOC308508311 (308508311): cytochrome c oxidase subunit 7b [K02271]
* LOC308509971 (308509971): cytochrome c oxidase subunit 7b [K02271]
* LOC308494726 (308494726): cytochrome c oxidase subunit 7c [K02272]
* LOC308496792 (308496792): cytochrome c oxidase subunit 7c [K02272]
* LOC308497633 (308497633): cytochrome c oxidase subunit 7c [K02272]
* COX7C (308499825): cytochrome c oxidase subunit 7c [K02272]
* LOC308499850 (308499850): cytochrome c oxidase subunit 8 [K02273]
* COX8A (308504281): cytochrome c oxidase subunit 8 [K02273]
* LOC308487548 (308487548): small subunit ribosomal protein S6e [K02991]
* LOC308492075 (308492075): small subunit ribosomal protein S6e [K02991]
* LOC308492433 (308492433): small subunit ribosomal protein S6e [K02991]
* LOC308494950 (308494950): small subunit ribosomal protein S6e [K02991]
* LOC308496749 (308496749): small subunit ribosomal protein S6e [K02991]
* RPS6 (308504786): small subunit ribosomal protein S6e [K02991]
* LOC308505389 (308505389): small subunit ribosomal protein S6e [K02991]
* LOC308510245 (308510245): small subunit ribosomal protein S6e [K02991]
* SOS2 (308498430): son of sevenless [K03099]
* SOS1 (308505887): son of sevenless [K03099]
* NDUFS8 (308503144): NADH dehydrogenase (ubiquinone) Fe-S protein 8 [K03941; EC 7.1.1.2]
* NDUFV1 (308503997): NADH dehydrogenase (ubiquinone) flavoprotein 1 [K03942; EC 7.1.1.2]
* NDUFV2 (308510095): NADH dehydrogenase (ubiquinone) flavoprotein 2 [K03943; EC 7.1.1.2]
* NDUFV3 (308509934): NADH dehydrogenase (ubiquinone) flavoprotein 3 [K03944]
* NDUFA2 (308491698): NADH dehydrogenase (ubiquinone) 1 alpha subcomplex subunit 2 [K03946]
* NDUFA3 (308489475): NADH dehydrogenase (ubiquinone) 1 alpha subcomplex subunit 3 [K03947]
* NDUFA8 (308505206): NADH dehydrogenase (ubiquinone) 1 alpha subcomplex subunit 8 [K03952]
* NDUFA9 (308502102): NADH dehydrogenase (ubiquinone) 1 alpha subcomplex subunit 9 [K03953]
* NDUFAB1 (308493697): NADH dehydrogenase (ubiquinone) 1 alpha/beta subcomplex 1, acyl-carrier protein [K03955]
* NDUFB2 (308493017): NADH dehydrogenase (ubiquinone) 1 beta subcomplex subunit 2 [K03958]
* NDUFB3 (308499077): NADH dehydrogenase (ubiquinone) 1 beta subcomplex subunit 3 [K03959]
* NDUFB5 (308487027): NADH dehydrogenase (ubiquinone) 1 beta subcomplex subunit 5 [K03961]
* NDUFB8 (308508148): NADH dehydrogenase (ubiquinone) 1 beta subcomplex subunit 8 [K03964]
* NDUFB10 (308493884): NADH dehydrogenase (ubiquinone) 1 beta subcomplex subunit 10 [K03966]
* CNR1 (308493002): cannabinoid receptor 1 [K04277]
* PRKACB (308500581): protein kinase A [K04345; EC 2.7.11.11]
* PRKACA (308509116): protein kinase A [K04345; EC 2.7.11.11]
* FGFR1 (308496344): fibroblast growth factor receptor 1 [K04362; EC 2.7.10.1]
* GRB2 (308489056): growth factor receptor-bound protein 2 [K04364]
* RPS6KA2 (308491810): ribosomal protein S6 kinase alpha-1/2/3/6 [K04373; EC 2.7.11.1]
* RPS6KA6 (308494273): ribosomal protein S6 kinase alpha-1/2/3/6 [K04373; EC 2.7.11.1]
* RPS6KA3 (308494924): ribosomal protein S6 kinase alpha-1/2/3/6 [K04373; EC 2.7.11.1]
* RPS6KA1 (308500395): ribosomal protein S6 kinase alpha-1/2/3/6 [K04373; EC 2.7.11.1]
* MAP3K5 (308496072): mitogen-activated protein kinase kinase kinase 5 [K04426; EC 2.7.11.25]
* MAP2K3 (308488160): mitogen-activated protein kinase kinase 3 [K04432; EC 2.7.12.2]
* MAPK13 (308495952): p38 MAP kinase [K04441; EC 2.7.11.24]
* MAPK14 (308495953): p38 MAP kinase [K04441; EC 2.7.11.24]
* MAPK12 (308501737): p38 MAP kinase [K04441; EC 2.7.11.24]
* LOC308490892 (308490892): guanine nucleotide-binding protein G(s) subunit alpha [K04632]
* LOC308490893 (308490893): guanine nucleotide-binding protein G(s) subunit alpha [K04632]
* RPS6KB1 (308488818): ribosomal protein S6 kinase beta [K04688; EC 2.7.11.1]
* RPS6KB2 (308504370): ribosomal protein S6 kinase beta [K04688; EC 2.7.11.1]
* GCG (308498853): glucagon [K05259]
* CREB1 (308498640): cyclic AMP-responsive element-binding protein 1 [K05870]
* LIPE (308490151): hormone-sensitive lipase [K07188; EC 3.1.1.79]
* PRKAB2 (308487833): 5'-AMP-activated protein kinase, regulatory beta subunit [K07199]
* PRKAB1 (308492502): 5'-AMP-activated protein kinase, regulatory beta subunit [K07199]
* PRKAG2 (308492747): 5'-AMP-activated protein kinase, regulatory gamma subunit [K07200]
* PRKAG3 (308498779): 5'-AMP-activated protein kinase, regulatory gamma subunit [K07200]
* PRKAG1 (308502737): 5'-AMP-activated protein kinase, regulatory gamma subunit [K07200]
* PPARGC1A (308497441): alpha peroxisome proliferator-activated receptor gamma coactivator 1-alpha [K07202]
* MTOR (308501156): serine/threonine-protein kinase mTOR [K07203; EC 2.7.11.1]
* TSC1 (308504591): tuberous sclerosis 1 [K07206]
* TSC2 (308493419): tuberous sclerosis 2 [K07207]
* RHEB (308493055): Ras homolog enriched in brain [K07208]
* NRAS (308487838): GTPase NRas [K07828]
* ADCY1 (308510581): adenylate cyclase 1 [K08041; EC 4.6.1.1]
* ADCY2 (308500075): adenylate cyclase 2 [K08042; EC 4.6.1.1]
* ADCY3 (308506087): adenylate cyclase 3 [K08043; EC 4.6.1.1]
* ADCY4 (308497683): adenylate cyclase 4 [K08044; EC 4.6.1.1]
* ADCY5 (308487676): adenylate cyclase 5 [K08045; EC 4.6.1.1]
* MLST8 (308493877): target of rapamycin complex subunit LST8 [K08266]
* PPARG (308507255): peroxisome proliferator-activated receptor gamma [K08530]
* CPT2 (308501096): carnitine O-palmitoyltransferase 2 [K08766; EC 2.3.1.21]
* UCP1 (308509606): solute carrier family 25 (mitochondrial uncoupling protein), member 7 [K08769]
* CREB5 (308510290): cyclic AMP-responsive element-binding protein 5 [K09047]
* CREB3L4 (308487917): cyclic AMP-responsive element-binding protein 3 [K09048]
* CREB3L2 (308493079): cyclic AMP-responsive element-binding protein 3 [K09048]
* CREB3L1 (308503642): cyclic AMP-responsive element-binding protein 3 [K09048]
* CREB3 (308504621): cyclic AMP-responsive element-binding protein 3 [K09048]
* CREB3L3 (308509144): cyclic AMP-responsive element-binding protein 3 [K09048]
* NDUFB11 (308494244): NADH dehydrogenase (ubiquinone) 1 beta subcomplex subunit 11 [K11351]
* NDUFA12 (308502868): NADH dehydrogenase (ubiquinone) 1 alpha subcomplex subunit 12 [K11352]
* LOC308492003 (308492003): NADH dehydrogenase (ubiquinone) 1 alpha subcomplex subunit 13 [K11353]
* NDUFA13 (308508736): NADH dehydrogenase (ubiquinone) 1 alpha subcomplex subunit 13 [K11353]
* SMARCC2 (308502592): SWI/SNF-related matrix-associated actin-dependent regulator of chromatin subfamily C [K11649]
* SMARCC1 (308507583): SWI/SNF-related matrix-associated actin-dependent regulator of chromatin subfamily C [K11649]
* ARID1B (308491617): AT-rich interactive domain-containing protein 1 [K11653]
* ARID1A (308501255): AT-rich interactive domain-containing protein 1 [K11653]
* AKT1S1 (308489696): proline-rich AKT1 substrate 1 [K16184]
* LOC308500296 (308500296): bone morphogenetic protein 8 [K16622]
* LOC308500884 (308500884): bone morphogenetic protein 8 [K16622]
* COX18 (308502729): mitochondrial inner membrane protein COX18 [K17797]
* PRKG2 (308497308): cGMP-dependent protein kinase 2 [K19477; EC 2.7.11.12]
* CPT1B (308502866): carnitine O-palmitoyltransferase 1, muscle isoform [K19523; EC 2.3.1.21]
* CPT1C (308490167): carnitine O-palmitoyltransferase 1, brain isoform [K19524; EC 2.3.1.21]
* PRDM16 (308501197): [histone H3]-lysine9 N-methyltransferase [K22410; EC 2.1.1.367]
